O-Antigen nucleotide sugar biosynthesis - Bacillus cabrialesii
KEGG pathway bcab00541
Organism: Bacillus cabrialesii (Prokaryotes > Bacteria > Bacilli > Bacillus)
Genes are placed on KEGG's reference pathway by orthology. The organism may not use every step.
Class: Metabolism > Glycan biosynthesis and metabolism

The O-antigen is a repetitive glycan polymer with a repeat unit of two to six sugar residues, and comprises the outermost and immunogenic domain of the lipopolysaccharide (map00540). Most of the sugar residues are derived from nucleotide sugars and the genes for their biosynthesis seem to be well conserved among Gram-negative bacterial species. They include UDP-sugars synthesized from Glc-1P via UDP-Glc or from GlcNAc-1P via UDP-GlcNAc, GDP-sugars synthesized from Fru-6P via GDP-Man, and dTDP-sugars and CDP-sugars synthesized from Glc-1P via dTDP-Glc and CDP-Glc, respectively. CMP-sugars are also synthesized from UDP-GlcNAc. The O-antigen nucleotide sugar biosynthesis genes often form gene clusters with glycosyltransferase genes and other processing genes such as for translocation and polymerization.

dTDP-L-Rha biosynthesis, Glc-1P => dTDP-L-Rha (module M00793, complete in this genome)
Step 1: D-Glucose 1-phosphate => dTDP-glucose. dTTP + D-Glucose 1-phosphate <=> Diphosphate + dTDP-glucose (R02328, EC 2.7.7.24). Catalysed by glucose-1-phosphate thymidylyltransferase: EFK13_19470.
Step 2: dTDP-glucose => dTDP-4-oxo-6-deoxy-D-glucose. dTDP-glucose <=> dTDP-4-oxo-6-deoxy-D-glucose + H2O (R06513, EC 4.2.1.46). Catalysed by dTDP-glucose 4,6-dehydratase: rfbB (EFK13_19465).
Step 3: dTDP-4-oxo-6-deoxy-D-glucose <=> dTDP-4-dehydro-beta-L-rhamnose (R06514, EC 5.1.3.13). Catalysed by dTDP-4-dehydrorhamnose 3,5-epimerase: EFK13_19455.
Step 4: dTDP-4-dehydro-beta-L-rhamnose => dTDP-L-rhamnose. dTDP-L-rhamnose + NADP+ <=> dTDP-4-dehydro-beta-L-rhamnose + NADPH + H+ (R02777, EC 1.1.1.133). Catalysed by dTDP-4-dehydrorhamnose reductase: rfbD (EFK13_19460).

Further reactions
UDP-glucose => UDP-glucuronate. UDP-glucose + H2O + 2 NAD+ <=> UDP-glucuronate + 2 NADH + 2 H+ (R00286, EC 1.1.1.22). Catalysed by UDPglucose 6-dehydrogenase: EFK13_15685, tuaD (EFK13_18300), uglF (EFK13_18615).
D-Glucose 1-phosphate <=> CDP-glucose. CTP + D-Glucose 1-phosphate <=> Diphosphate + CDP-glucose (R00956, EC 2.7.7.33). Catalysed by glucose-1-phosphate cytidylyltransferase: EFK13_04190.
UDP-N-acetyl-alpha-D-glucosamine <=> UDP-N-acetyl-D-mannosamine (R00420, EC 5.1.3.14). Catalysed by UDP-N-acetylglucosamine 2-epimerase (non-hydrolysing): wecB (EFK13_18340).
D-Glucose 1-phosphate <=> UDP-glucose. UTP + D-Glucose 1-phosphate <=> Diphosphate + UDP-glucose (R00289, EC 2.7.7.9). Catalysed by UTP--glucose-1-phosphate uridylyltransferase: galU (EFK13_10040), EFK13_15680, galU (EFK13_18345).
N-Acetyl-alpha-D-glucosamine 1-phosphate => UDP-N-acetyl-alpha-D-glucosamine. UTP + N-Acetyl-alpha-D-glucosamine 1-phosphate <=> Diphosphate + UDP-N-acetyl-alpha-D-glucosamine (R00416, EC 2.7.7.23). Catalysed by bifunctional UDP-N-acetylglucosamine pyrophosphorylase / glucosamine-1-phosphate N-acetyltransferase: glmU (EFK13_00315).

Compounds on the reference map, across all species
UDP-glucose; UDP-N-acetyl-alpha-D-glucosamine; UDP-alpha-D-galactose; D-Fructose 6-phosphate; GDP-mannose; D-Glucose 1-phosphate; CMP-N-acetylneuraminate; UDP-glucuronate; UDP-N-acetyl-D-galactosamine; N-Acetylneuraminate; D-Mannose 6-phosphate; GDP-L-fucose; CDP-glucose; UDP-D-galacturonate; D-Mannose 1-phosphate; N-Acetyl-D-mannosamine; dTDP-4-dehydro-beta-L-rhamnose; dTDP-glucose; UDP-N-acetyl-D-mannosamine; CDP-4-dehydro-6-deoxy-D-glucose; GDP-4-dehydro-6-deoxy-D-mannose; CDP-abequose; UDP-L-iduronate; GDP-6-deoxy-D-talose; GDP-6-deoxy-D-mannose; dTDP-6-deoxy-beta-L-talose; dTDP-L-rhamnose; CDP-3,6-dideoxy-D-glucose; CDP-3,6-dideoxy-D-mannose; UDP-alpha-D-galactofuranose; dTDP-4-amino-4,6-dideoxy-D-glucose; CDP-4-dehydro-3,6-dideoxy-D-glucose; dTDP-4-amino-4,6-dideoxy-D-galactose; N-Acetyl-alpha-D-glucosamine 1-phosphate; UDP-N-acetyl-2-amino-2-deoxy-D-glucuronate; UDP-2-acetamido-4-dehydro-2,6-dideoxyglucose; UDP-2-acetamido-4-amino-2,4,6-trideoxy-alpha-D-glucose; dTDP-4-acetamido-4,6-dideoxy-D-glucose; UDP-N-acetyl-D-mannosaminouronate; dTDP-D-fucose; dTDP-4-oxo-6-deoxy-D-glucose; dTDP-3-oxo-6-deoxy-D-glucose; dTDP-3-amino-3,6-dideoxy-D-glucose; UDP-N-acetyl-D-galactosaminuronic acid; CDP-4-dehydro-3,6-dideoxy-D-glucose epimer; CDP-ascarylose; UDP-2,3-diacetamido-2,3-dideoxy-alpha-D-glucuronate; UDP-2,3-diacetamido-2,3-dideoxy-alpha-D-mannuronate; UDP-2-acetamido-2,6-dideoxy-beta-L-arabino-hexos-4-ulose; dTDP-3-amino-3,6-dideoxy-alpha-D-galactopyranose; dTDP-3-dehydro-6-deoxy-alpha-D-galactopyranose; UDP-4-amino-4,6-dideoxy-N-acetyl-beta-L-altrosamine; UDP-2,4-bis(acetamido)-2,4,6-trideoxy-beta-L-altropyranose; 2,4-Bis(acetamido)-2,4,6-trideoxy-beta-L-altropyranose; Pseudaminic acid; CMP-pseudaminic acid; dTDP-3-acetamido-3,6-dideoxy-alpha-D-galactopyranose; UDP-2-acetamido-3-amino-2,3-dideoxy-alpha-D-glucuronate; UDP-2-acetamido-2-deoxy-alpha-D-ribo-hex-3-uluronate; dTDP-4-acetamido-4,6-dideoxy-alpha-D-galactose; GDP-4-dehydro-3,6-dideoxy-alpha-D-mannose; GDP-beta-L-colitose; GDP-4-amino-4,6-dideoxy-alpha-D-mannose; GDP-4-acetamido-4,6-dideoxy-alpha-D-mannose; dTDP-alpha-D-fucofuranose; UDP-2-acetamido-2,6-dideoxy-beta-L-talose; UDP-2-acetamido-2,6-dideoxy-beta-L-lyxo-4-hexulose; UDP-N-acetyl-beta-L-fucosamine; UDP-2-acetamido-2-deoxy-alpha-D-galacturonamide; UDP-2,3-dideoxy-2-acetamido-3-acetamidino-alpha-D-mannuronic acid; UDP-2-acetamido-4-(D-alanylamino)-2,4,6-trideoxy-alpha-D-glucopyranose; UDP-2-acetamido-4-(D-alanylamino)-2,4,6-trideoxy-alpha-D-mannopyranose; 2-Acetamido-4-(D-alanylamino)-2,4,6-trideoxy-D-mannopyranose; 5-N-Acetyl-7-N-(D-alanyl)-legionaminic acid; CMP-5-N-acetyl-7-N-(D-alanyl)-legionaminic acid; UDP-2,4-diacetamido-2,4,6-trideoxy-beta-L-idose; UDP-2,4-diacetamido-2,4,6-trideoxy-beta-L-gulose; 2,4-Diacetamido-2,4,6-trideoxy-beta-L-gulose; 5,7-Diacetamido-3,5,7,9-tetradeoxy-L-glycero-D-galacto-non-2-ulosonic acid; CMP-5,7-diacetamido-3,5,7,9-tetradeoxy-L-glycero-D-galacto-non-2-ulosonic acid; dTDP-3-acetamido-3,6-dideoxy-alpha-D-glucose; UDP-2-acetamido-2,6-dideoxy-beta-L-mannose; UDP-2-acetamido-2,6-dideoxy-beta-L-glucose; UDP-2-acetamido-2,6-dideoxy-alpha-D-galactose; UDP-2-acetamido-2,6-dideoxy-alpha-D-glucose; UDP-2,6-dideoxy-2-acetamidino-beta-L-galactose; UDP-4-amino-4,6-dideoxy-N-acetyl-beta-L-idosamine; GDP-N-formyl-alpha-D-perosamine; UDP-2-acetamido-4-amino-2,4,6-trideoxy-D-galactose; UDP-2-acetamido-2-deoxy-L-altruronic acid

Modules complete in this genome
dTDP-L-Rha biosynthesis, Glc-1P => dTDP-L-Rha (M00793)

Related pathways
Amino sugar and nucleotide sugar metabolism
